Thiamine diphosphate biosynthesis in Propionicimonas paludicola

Class: Cofactor biosynthesis. Proteins placed by automatic annotation (unreviewed entries).

Sub-pathway: thiamine diphosphate from thiamine phosphate
Step 1 of 1: thiamine-phosphate kinase (EC 2.7.4.16). Genes: thiL (ATK74_1104, A0A2A9CQ26)
  thiamine phosphate + ATP = thiamine diphosphate + ADP [RHEA:15913]
